Pathway: Terpenoid backbone biosynthesis - Streptococcus zhangguiae
KEGG pathway szg00900
Organism: Streptococcus zhangguiae (Prokaryotes > Bacteria > Bacilli > Streptococcus)
Genes are placed on KEGG's reference pathway by orthology. The organism may not use every step.
Only part of this genome's gene assignments is listed here.
Class: Metabolism > Metabolism of terpenoids and polyketides

C5 isoprenoid biosynthesis, mevalonate pathway (module M00095, partly present)
1. Acetyl-CoA <=> Acetoacetyl-CoA. 2 Acetyl-CoA <=> CoA + Acetoacetyl-CoA (R00238, EC 2.3.1.9). Catalysed by acetyl-CoA C-acetyltransferase: J5M87_02375.
2. Acetoacetyl-CoA + Acetyl-CoA => (S)-3-Hydroxy-3-methylglutaryl-CoA. Reaction R01978.
3. (S)-3-Hydroxy-3-methylglutaryl-CoA => (R)-Mevalonate. Reaction R02082.
4. (R)-Mevalonate => (R)-5-Phosphomevalonate. ATP + (R)-Mevalonate <=> ADP + (R)-5-Phosphomevalonate (R02245, EC 2.7.1.36). Catalysed by mevalonate kinase: mvk (J5M87_08720).
5. (R)-5-Phosphomevalonate => (R)-5-Diphosphomevalonate. ATP + (R)-5-Phosphomevalonate <=> ADP + (R)-5-Diphosphomevalonate (R03245, EC 2.7.4.2). Catalysed by phosphomevalonate kinase: J5M87_08710.
6. (R)-5-Diphosphomevalonate => Isopentenyl diphosphate. ATP + (R)-5-Diphosphomevalonate <=> ADP + Orthophosphate + Isopentenyl diphosphate + CO2 (R01121, EC 4.1.1.33). Catalysed by diphosphomevalonate decarboxylase: mvaD (J5M87_08715).
7. Isopentenyl diphosphate <=> Dimethylallyl diphosphate (R01123, EC 5.3.3.2). Catalysed by isopentenyl-diphosphate Delta-isomerase: J5M87_08705.

Further reactions
  trans,trans-Farnesyl diphosphate => di-trans,poly-cis-Undecaprenyl diphosphate. trans,trans-Farnesyl diphosphate + 8 Isopentenyl diphosphate <=> di-trans,poly-cis-Undecaprenyl diphosphate + 8 Diphosphate (R06447, EC 2.5.1.31). Catalysed by undecaprenyl diphosphate synthase: J5M87_08660.
